L-arginine biosynthesis in Montanilutibacter psychrotolerans

Class: Amino-acid biosynthesis. Proteins placed by automatic annotation (unreviewed entries).

Sub-pathway: N(2)-acetyl-L-ornithine from L-glutamate
Step 2 of 4: acetylglutamate kinase (EC 2.7.2.8). Genes: EER27_03140 (A0A3M8T4L7)
  N-acetyl-L-glutamate + ATP = N-acetyl-L-glutamyl 5-phosphate + ADP [RHEA:14629]
Step 3 of 4: N-acetyl-gamma-glutamyl-phosphate reductase (EC 1.2.1.38). Genes: argC (EER27_03150, A0A3M8T413)
  N-acetyl-L-glutamate 5-semialdehyde + phosphate + NADP(+) = N-acetyl-L-glutamyl 5-phosphate + NADPH + H(+) [RHEA:21588]
Step 4 of 4: acetylornithine transaminase (EC 2.6.1.11). Genes: argD (EER27_15735, A0A3M8SL09)
  N(2)-acetyl-L-ornithine + 2-oxoglutarate = N-acetyl-L-glutamate 5-semialdehyde + L-glutamate [RHEA:18049]

Sub-pathway: carbamoyl phosphate from bicarbonate
Step 1 of 1: carbamoyl-phosphate synthase (glutamine-hydrolyzing) (EC 6.3.5.5). Genes: carA (EER27_06675, A0A3M8T183)
  hydrogencarbonate + L-glutamine + 2 ATP + H2O = carbamoyl phosphate + L-glutamate + 2 ADP + phosphate + 2 H(+) [RHEA:18633]
  L-glutamine + H2O = L-glutamate + NH4(+) [RHEA:15889]
Step 1 of 1: carbamoyl-phosphate synthase (glutamine-hydrolyzing) (EC 6.3.5.5); carbamoyl-phosphate synthase (ammonia) (EC 6.3.4.16). Genes: carB (EER27_06685, A0A3M8SVS0)
  hydrogencarbonate + L-glutamine + 2 ATP + H2O = carbamoyl phosphate + L-glutamate + 2 ADP + phosphate + 2 H(+) [RHEA:18633]
  hydrogencarbonate + NH4(+) + 2 ATP = carbamoyl phosphate + 2 ADP + phosphate + 2 H(+) [RHEA:18029]

Sub-pathway: L-arginine from L-ornithine and carbamoyl phosphate
Step 3 of 3: argininosuccinate lyase (EC 4.3.2.1). Genes: argH (EER27_03155, A0A3M8SYJ2)
  2-(N(omega)-L-arginino)succinate = fumarate + L-arginine [RHEA:24020]

Not placed at a step:
Member: N-acetylornithine carbamoyltransferase (EC 2.1.3.9). Genes: argF' (EER27_03125, A0A3M8T6Z8)
  N(2)-acetyl-L-ornithine + carbamoyl phosphate = N(2)-acetyl-L-citrulline + phosphate + H(+) [RHEA:18609]
Member. Genes: argE' (EER27_03135, A0A3M8T7D8)
  N(2)-acetyl-L-citrulline + H2O = L-citrulline + acetate [RHEA:61092]
Other members. Genes: EER27_03130 (A0A3M8T071)
